Organism: Mus musculus (translated from human by orthology)
Modification: phosphorylation
Evidence: text mining, prediction, high-throughput screens or automatic expansion of pathway diagrams; not curated as such by hand; the effect may be indirect

Proteins and sites reported downstream:
Map3k5: Ser90 [REACH; PMID 26912789]

Upstream protein: Prmt5